Organism: Luteipulveratus mongoliensis. Proteins placed by automatic annotation (unreviewed entries).

Other members. Genes: VV02_08605 (A0A0K1JPX2)

Pathway: protein glycosylation (protein modification) in Luteipulveratus mongoliensis.
